Oropetium_20150105_23149 targets
Oropetium thomaeum, PlantRegMap

Method: promoter motif matches that lie in conserved elements or pass the FunTFBS conservation filter

Targets with a functional binding site (FunTFBS) (19):
Oropetium_20150105_18002, Oropetium_20150105_12219, Oropetium_20150105_27717, Oropetium_20150105_23791, Oropetium_20150105_27430, Oropetium_20150105_10202, Oropetium_20150105_21270, Oropetium_20150105_20671, Oropetium_20150105_11526, Oropetium_20150105_06643, Oropetium_20150105_04045, Oropetium_20150105_08027, Oropetium_20150105_04574, Oropetium_20150105_22794, Oropetium_20150105_26717, Oropetium_20150105_20943, Oropetium_20150105_14076, Oropetium_20150105_09087, Oropetium_20150105_23331

Targets with a motif in a conserved element (41):
Oropetium_20150105_00167, Oropetium_20150105_02561, Oropetium_20150105_03480, Oropetium_20150105_05770, Oropetium_20150105_06698, Oropetium_20150105_06842, Oropetium_20150105_06977, Oropetium_20150105_07528, Oropetium_20150105_08233, Oropetium_20150105_08545, Oropetium_20150105_09678, Oropetium_20150105_09714, Oropetium_20150105_10068, Oropetium_20150105_11346, Oropetium_20150105_12500, Oropetium_20150105_13096, Oropetium_20150105_14065, Oropetium_20150105_14279, Oropetium_20150105_14790, Oropetium_20150105_15377, Oropetium_20150105_16306, Oropetium_20150105_16400, Oropetium_20150105_16927, Oropetium_20150105_17229, Oropetium_20150105_18396,
Oropetium_20150105_18712, Oropetium_20150105_20043, Oropetium_20150105_21040, Oropetium_20150105_21157, Oropetium_20150105_22036, Oropetium_20150105_22686, Oropetium_20150105_23149, Oropetium_20150105_25776, Oropetium_20150105_25790, Oropetium_20150105_25849, Oropetium_20150105_25960, Oropetium_20150105_26314, Oropetium_20150105_27315, Oropetium_20150105_27803, Oropetium_20150105_28053, Oropetium_20150105_28190
